AMP biosynthesis via salvage pathway in Moorella mulderi DSM 14980

Class: Purine metabolism. Proteins placed by automatic annotation (unreviewed entries).

Sub-pathway: AMP from ADP
Step 1 of 1: adenylate kinase (EC 2.7.4.3). Genes: adk (MOMUL_03770, A0A151B179)
  AMP + ATP = 2 ADP [RHEA:12973]
